Organism: Homo sapiens
Evidence: text mining, prediction, high-throughput screens or automatic expansion of pathway diagrams; not curated as such by hand

Text-mined or predicted regulation:
SRC (Proto-oncogene tyrosine-protein kinase Src) acts on [this gene product] [Sparser; PMID 32859368]
[this gene product] ([this gene product]) induces transcription of [this gene product] [ExTRI; PMID 16849583, 21984848]
AR (Androgen receptor) induces transcription of [this gene product] [ExTRI; PMID 16849583]
ID1 (DNA-binding protein inhibitor ID-1) induces transcription of [this gene product] [ExTRI; PMID 21996749]
NCOA2 (Nuclear receptor coactivator 2) induces transcription of [this gene product] [ExTRI; PMID 16141357]
NR2C2 (Nuclear receptor subfamily 2 group C member 2) induces transcription of [this gene product] [ExTRI; PMID 21515881]
PHF20 (PHD finger protein 20) induces transcription of [this gene product] [ExTRI; PMID 7929412]
Transcription factors without a cited paper, each regulates transcription of [this gene product]: CTCF, EGR1, FOS, HNF4A, TFAP2C [PAZAR, DoRothEA confidence D]
Phosphorylation at Tyr38 by SRC [Sparser; PMID 32859368]
Phosphorylation at Tyr60 by SRC [Sparser; PMID 32859368]
Phosphorylation at Ser386 by DMPK [PhosphoNetworks]; PRKCA [PhosphoNetworks]

Target: TGFB1I1
Identifier: O43294
Protein name: Transforming growth factor beta-1-induced transcript 1 protein